Tricarboxylic acid cycle in Felis catus

Class: Carbohydrate metabolism. Proteins placed by automatic annotation (unreviewed entries).

Sub-pathway: fumarate from succinate (eukaryal route)
Step 1 of 1: succinate dehydrogenase (EC 1.3.5.1). Genes: SDHB (Q0QEY3)
  a quinone + succinate = fumarate + a quinol [RHEA:40523]
  (S)-malate + a quinone = enol-oxaloacetate + a quinol [RHEA:79831]
  (R)-malate + a quinone = enol-oxaloacetate + a quinol [RHEA:79827]
Step 1 of 1: succinate dehydrogenase (EC 1.3.5.1). Genes: SDHA (Q0QF08)
  a quinone + succinate = fumarate + a quinol [RHEA:40523]
  (S)-malate + a quinone = enol-oxaloacetate + a quinol [RHEA:79831]
  (R)-malate + a quinone = enol-oxaloacetate + a quinol [RHEA:79827]
  a ubiquinone + succinate = a ubiquinol + fumarate [RHEA:13713]
